Regulon: Thhalv10014270m.g targets
Species: Eutrema salsugineum
Database: PlantRegMap
Method: promoter motif matches that lie in conserved elements or pass the FunTFBS conservation filter

Targets with a functional binding site (FunTFBS) (51):
Thhalv10008948m.g Thhalv10021880m.g Thhalv10018259m.g Thhalv10002553m.g Thhalv10021802m.g Thhalv10007945m.g Thhalv10020350m.g Thhalv10009557m.g Thhalv10014055m.g Thhalv10005093m.g Thhalv10024882m.g Thhalv10016972m.g Thhalv10001938m.g Thhalv10020977m.g Thhalv10017404m.g Thhalv10009139m.g Thhalv10025960m.g Thhalv10013162m.g Thhalv10005838m.g Thhalv10026226m.g Thhalv10004988m.g Thhalv10006006m.g Thhalv10012949m.g Thhalv10014255m.g Thhalv10025874m.g
Thhalv10004930m.g Thhalv10005237m.g Thhalv10021080m.g Thhalv10002726m.g Thhalv10004845m.g Thhalv10000300m.g Thhalv10017384m.g Thhalv10005825m.g Thhalv10020034m.g Thhalv10026165m.g Thhalv10004534m.g Thhalv10016622m.g Thhalv10025095m.g Thhalv10008308m.g Thhalv10002616m.g Thhalv10021077m.g Thhalv10007680m.g Thhalv10008605m.g Thhalv10010937m.g Thhalv10027973m.g Thhalv10025752m.g Thhalv10008818m.g Thhalv10019841m.g Thhalv10028392m.g Thhalv10027140m.g
Thhalv10009054m.g

Targets with a motif in a conserved element (114):
Thhalv10002110m.g, Thhalv10002460m.g, Thhalv10002688m.g, Thhalv10003042m.g, Thhalv10004495m.g, Thhalv10004513m.g, Thhalv10004831m.g, Thhalv10004987m.g, Thhalv10005005m.g, Thhalv10005016m.g, Thhalv10005030m.g, Thhalv10005285m.g, Thhalv10005532m.g, Thhalv10005607m.g, Thhalv10005895m.g, Thhalv10006625m.g, Thhalv10007010m.g, Thhalv10007135m.g, Thhalv10007563m.g, Thhalv10008130m.g, Thhalv10008268m.g, Thhalv10008582m.g, Thhalv10008616m.g, Thhalv10008855m.g, Thhalv10009347m.g,
Thhalv10009416m.g, Thhalv10009661m.g, Thhalv10010545m.g, Thhalv10010679m.g, Thhalv10011142m.g, Thhalv10011424m.g, Thhalv10011565m.g, Thhalv10011862m.g, Thhalv10011883m.g, Thhalv10012527m.g, Thhalv10012637m.g, Thhalv10012717m.g, Thhalv10012735m.g, Thhalv10013060m.g, Thhalv10013112m.g, Thhalv10013150m.g, Thhalv10013308m.g, Thhalv10013531m.g, Thhalv10013555m.g, Thhalv10013982m.g, Thhalv10014096m.g, Thhalv10014140m.g, Thhalv10014217m.g, Thhalv10014420m.g, Thhalv10014495m.g,
Thhalv10014821m.g, Thhalv10014848m.g, Thhalv10014990m.g, Thhalv10015184m.g, Thhalv10015475m.g, Thhalv10016028m.g, Thhalv10016412m.g, Thhalv10016532m.g, Thhalv10016734m.g, Thhalv10017353m.g, Thhalv10017362m.g, Thhalv10017817m.g, Thhalv10017975m.g, Thhalv10018227m.g, Thhalv10018557m.g, Thhalv10018633m.g, Thhalv10018969m.g, Thhalv10019066m.g, Thhalv10019142m.g, Thhalv10019225m.g, Thhalv10019286m.g, Thhalv10019423m.g, Thhalv10019483m.g, Thhalv10020143m.g, Thhalv10020160m.g,
Thhalv10020219m.g, Thhalv10020434m.g, Thhalv10020775m.g, Thhalv10020955m.g, Thhalv10021204m.g, Thhalv10021321m.g, Thhalv10021448m.g, Thhalv10021616m.g, Thhalv10021691m.g, Thhalv10021813m.g, Thhalv10022443m.g, Thhalv10022583m.g, Thhalv10022869m.g, Thhalv10023290m.g, Thhalv10023336m.g, Thhalv10023504m.g, Thhalv10023666m.g, Thhalv10024175m.g, Thhalv10024304m.g, Thhalv10024357m.g, Thhalv10024765m.g, Thhalv10024898m.g, Thhalv10024997m.g, Thhalv10025178m.g, Thhalv10025252m.g,
Thhalv10025299m.g, Thhalv10025733m.g, Thhalv10025971m.g, Thhalv10026195m.g, Thhalv10026234m.g, Thhalv10026518m.g, Thhalv10027405m.g, Thhalv10027842m.g, Thhalv10028655m.g, Thhalv10028885m.g, Thhalv10028913m.g, Thhalv10029178m.g, Thhalv10029371m.g, Thhalv10029464m.g
